# Nitrogen metabolism - Bradyrhizobium japonicum E109
KEGG pathway bjp00910
Organism: Bradyrhizobium japonicum E109 (Prokaryotes > Bacteria > Alphaproteobacteria > Bradyrhizobium)
Projected from a reference pathway through KEGG orthologs, so not all of it need apply to this organism.
Class: Metabolism > Energy metabolism

## Assimilatory nitrate reduction, nitrate => ammonia (module M00531, complete in this genome)
1. Nitrate <=> Nitrite. Nitrite + Acceptor + H2O <=> Nitrate + Reduced acceptor (R00798, EC 1.7.99.-). Catalysed by assimilatory nitrate reductase catalytic subunit: RN69_33745; nitrate reductase (cytochrome): RN69_11590; nitrate reductase (cytochrome), electron transfer subunit: RN69_11585.
2. Nitrite => Ammonia. Ammonia + 2 H2O + 6 Oxidized ferredoxin <=> Nitrite + 6 Reduced ferredoxin + 6 H+ (R00790, EC 1.7.7.1). Catalysed by ferredoxin-nitrite reductase: nirA (RN69_24920).

## Denitrification, nitrate => nitrogen (module M00529, partly present)
1. Nitrate <=> Nitrite. Reaction R00798 (RN69_33745, RN69_11590, RN69_11585), as in step 1 of module M00531.
- Alternative to step 1: Nitrate => Nitrite. 2 Ferrocytochrome + Nitrate <=> 2 Ferricytochrome + Nitrite + H2O (R03071, EC 1.9.6.1). Catalysed by nitrate reductase (cytochrome): RN69_11590.
2. Nitrite => Nitric oxide. Nitric oxide + H2O + Ferricytochrome c <=> Nitrite + Ferrocytochrome c + H+ (R00783, EC 1.7.2.1). Catalysed by nitrite reductase (NO-forming): RN69_11365. Alternatively: Nitric oxide + H2O + Oxidized azurin <=> Nitrite + Reduced azurin + H+ (R00785, EC 1.7.2.1). Catalysed by nitrite reductase (NO-forming): RN69_11365.
3. Nitric oxide => Nitrous oxide. 2 Nitric oxide + 2 Ferrocytochrome c + 2 H+ <=> Nitrous oxide + 2 Ferricytochrome c + H2O (R00294, EC 1.7.2.5). Catalysed by nitric oxide reductase subunit C: RN69_31685; nitric oxide reductase subunit B: RN69_31680.
4. Nitrous oxide => Nitrogen. Reaction R02804. No gene is listed for this step.

## Further reactions
- Nitrogen => Ammonia. 16 ATP + Nitrogen + 8 Reduced ferredoxin + 8 H+ + 16 H2O <=> 16 Orthophosphate + 16 ADP + 8 Oxidized ferredoxin + 2 Ammonia + Hydrogen (R05185, EC 1.18.6.1). Catalysed by nitrogenase molybdenum-iron protein alpha chain: RN69_39225; nitrogenase iron protein NifH: nifH (RN69_39105); nitrogenase molybdenum-iron protein beta chain: RN69_39220.
- Ammonia => L-Glutamine. ATP + L-Glutamate + Ammonia <=> ADP + Orthophosphate + L-Glutamine (R00253, EC 6.3.1.2). Catalysed by glutamine synthetase: RN69_23770, RN69_37730, RN69_27290, RN69_05355, RN69_10175, glnA (RN69_23095).
- L-Glutamate <=> Ammonia. L-Glutamate + NAD+ + H2O <=> 2-Oxoglutarate + Ammonia + NADH + H+ (R00243, EC 1.4.1.2). Catalysed by glutamate dehydrogenase: RN69_06035.
- L-Glutamate <=> Ammonia. L-Glutamate + NADP+ + H2O <=> 2-Oxoglutarate + Ammonia + NADPH + H+ (R00248, EC 1.4.1.13). Catalysed by glutamate synthase (NADPH) large chain: RN69_08075; glutamate synthase (NADPH) small chain: gltD (RN69_08070).
- L-Glutamine => L-Glutamate. 2 L-Glutamate + NADP+ <=> L-Glutamine + 2-Oxoglutarate + NADPH + H+ (R00114, EC 1.4.1.13). Catalysed by glutamate synthase (NADPH) large chain: RN69_08075; glutamate synthase (NADPH) small chain: gltD.
- CO2 => HCO3-. HCO3- + H+ <=> CO2 + H2O (R10092, EC 4.2.1.1). Catalysed by carbonic anhydrase: RN69_37820, RN69_02280, RN69_23630.
- 2-Nitropropane => Nitrite. Ethylnitronate + Oxygen + Reduced FMN <=> Acetaldehyde + Nitrite + FMN + H2O (R00025, EC 1.13.12.16). Catalysed by nitronate monooxygenase: RN69_07270, RN69_30150, RN69_06820, RN69_06835, RN69_22455, RN69_22460.
- Formamide => Ammonia + Formate. Formamide + H2O <=> Formate + Ammonia (R00524, EC 3.5.1.49). Catalysed by formamidase: RN69_04840.
- Nitrile => Ammonia. Nitrile + 2 H2O <=> Carboxylate + Ammonia (R00540, EC 3.5.5.1). Catalysed by nitrilase: RN69_30245, RN69_14645, RN69_22150.

## Other genes on the map
- RN69_33760: nitrate transporter [K02575]
- RN69_33775: bicarbonate-binding protein [K15576]
- RN69_33770: bicarbonate ABC transporter permease [K15577]
- RN69_33765: nitrate ABC transporter ATP-binding protein [K15578; EC 7.3.2.4]

## Modules complete in this genome
- Assimilatory nitrate reduction, nitrate => ammonia (M00531)
- Nitrogen fixation, nitrogen => ammonia (M00175)
